A KEGG organism pathway
Organism: Priestia sp. MF3 (Prokaryotes > Bacteria > Bacilli > Priestia)
Genes are placed on KEGG's reference pathway by orthology. The organism may not use every step.
Only part of this genome's gene assignments is listed here.

[Interactions and regulation (reference wiring, genes placed by orthology)]
  fliM acts indirectly on motA/motP.

[Genes]
  fliM (ACN5XJ_20755): flagellar motor switch protein FliM [K02416]
  motA (ACN5XJ_10080): chemotaxis protein MotA [K02556]
  motP (ACN5XJ_23955): chemotaxis protein MotA [K02556]

Name of this pathway: Bacterial chemotaxis - Priestia sp. MF3
KEGG pathway prie02030
Class: Cellular Processes > Cell motility
